Organism: Mus musculus
Source: Rat Genome Database disease ontology annotations
Evidence codes: ISO sequence orthology

Genes annotated directly (1):
- Uqcrc2 (ubiquinol cytochrome c reductase core protein 2): ISO from OMIM; ISO from ClinVar PMID:25741868

Disease: mitochondrial complex III deficiency nuclear type 5
A mitochondrial complex III deficiency characterized by neonatal onset of severe metabolic acidosis associated with hyperammonemia and hypoglycemia and that has material basis in homozygous mutation in the UQCRC2 gene on chromosome 16p12.
Identifier: DOID:0080114
Synonyms: MC3DN5; UQCRC2-RELATED CONDITION
Parent terms: is a mitochondrial complex III deficiency
